# Photosynthesis > photophosphorylation > photosystem I

Organism: Lotus japonicus
Source: MapMan bin assignment (PLAZA 5.0)

Photosynthesis > photophosphorylation > photosystem I > LHC-I complex (6):
Lj1g0019381, Lj1g0025178, Lj1g0028151, Lj2g0014864, Lj3g0007041, Lj6g0008733

Photosynthesis > photophosphorylation > photosystem I > PS-I complex (13):
Lj3g0012525 LjContig00318g0012369 Lj4g0001203 Lj1g0024625 Lj3g0027363 Lj6g0012734 Lj5g0027866 Lj5g0026666 LjContig00318g0023250 LjContig00318g0020224 Lj1g0015817 Lj3g0000125 Lj1g0022024

Photosynthesis > photophosphorylation > photosystem I > assembly and maintenance (9):
Lj2g0016022, Lj2g0018435, Lj2g0018741, Lj4g0016411, Lj5g0000123, Lj5g0010961, LjContig00318g0003161, LjContig00318g0022419, LjContig00489g0010648

Identifier: 1.1.4
Parent bin: Photosynthesis > photophosphorylation
Child terms with annotated genes: Photosynthesis > photophosphorylation > photosystem I > LHC-I complex (6); Photosynthesis > photophosphorylation > photosystem I > PS-I complex (13); Photosynthesis > photophosphorylation > photosystem I > assembly and maintenance (9)
